Organism: Amborella trichopoda
Source: MapMan bin assignment (PLAZA 5.0)

Genes assigned to this bin (1):
- ATR0749G100

MapMan bin: Cell cycle organisation > mitosis and meiosis > meiotic recombination > meiotic crossover > FANCM-MHF DNA remodeling complex > DNA translocase component FANCM
Identifier: 13.3.5.5.4.1
Parent bin: Cell cycle organisation > mitosis and meiosis > meiotic recombination > meiotic crossover > FANCM-MHF DNA remodeling complex
